One subsystem of EMBL GEMs Streptomyces turgidiscabies Car8, a genome-scale metabolic model of Streptomyces turgidiscabies Car8: 20 reactions and 22 genes.
The model file names no subsystems; reactions are grouped by the subsystem or pathway that their identifiers have in BiGG, VMH, KEGG or MetaCyc, so a group may be only a fragment of its pathway.

reaction | equation | compartment | EC | gene rule | PMID
3-hydroxyisobutyryl-CoA hydrolase | H2O + (S)-3-Hydroxyisobutyryl-CoA → CoA + H+ + 3-Hydroxy-2-methylpropanoate | cytosol | 3.1.2.4 | PV735_RS01990 | -
3-hydroxyisobutyrate dehydrogenase | NAD+ + 3-Hydroxy-2-methylpropanoate → H+ + NADH + (S)-Methylmalonate semialdehyde | cytosol | 1.1.1.35 | PV735_RS41120 | -
Acetolactate synthase | H+ + 2 Pyruvate → (S)-2-Acetolactate + CO2 | cytosol | 2.2.1.6 | (WP_006382464.1 and ilvN) or (PV735_RS29485 and ilvN) | -
Ketol-acid reductoisomerase (2,3-dihydroxy-3-methylbutanoate) | (R)-2,3-Dihydroxy-3-methylbutanoate + NADP+ ⇌ (S)-2-Acetolactate + H+ + NADPH | cytosol | 1.1.1.86 | WP_006383592.1 | -
Acyl CoA dehydrogenase  isobutyryl CoA | O2 + 2 Isobutyryl-CoA → 2 H2O + 2 2-Methylprop-2-enoyl-CoA | cytosol | 1.3.99.2 | PV735_RS37995 or PV735_RS25855 | -
Dihydroxy-acid dehydratase (2,3-dihydroxy-3-methylbutanoate) | (R)-2,3-Dihydroxy-3-methylbutanoate → 3-Methyl-2-oxobutanoate + H2O | cytosol | 4.2.1.9 | ilvD or araD | -
2-isopropylmalate synthase | 3-Methyl-2-oxobutanoate + Acetyl-CoA + H2O → 3-Carboxy-3-hydroxy-4-methylpentanoate + CoA + H+ | cytosol | 2.3.3.13 | leuA or cimA | -
2-isopropylmalate hydratase | 2-Isopropylmaleate + H2O ⇌ 3-Carboxy-3-hydroxy-4-methylpentanoate | cytosol | 4.2.1.33 | leuD and leuC | -
Valine dehydrogenase | H2O + NAD+ + L-Valine ⇌ 3-Methyl-2-oxobutanoate + H+ + NADH + Ammonium | cytosol | 1.4.1.23, 1.4.1.9 | PV735_RS43090 | -
Valine transaminase | 2-Oxoglutarate + L-Valine ⇌ 3-Methyl-2-oxobutanoate + L-Glutamate | cytosol | 2.6.1.6 | PV735_RS29555 or PV735_RS04635 or PV735_RS14405 | -
Isoleucine transaminase | 2-Oxoglutarate + L-Isoleucine ⇌ (S)-3-Methyl-2-oxopentanoate + L-Glutamate | cytosol | 2.6.1.42 | PV735_RS29555 or PV735_RS14405 | -
Leucine transaminase | 2-Oxoglutarate + L-Leucine ⇌ 4-Methyl-2-oxopentanoate + L-Glutamate | cytosol | 2.6.1.67 | PV735_RS29555 or PV735_RS04635 or PV735_RS14405 | -
L leucine dehydrogenase | H2O + L-Leucine + NAD+ ⇌ 4-Methyl-2-oxopentanoate + H+ + NADH + Ammonium | cytosol | 1.4.1.9 | PV735_RS43090 | -
3-isopropylmalate dehydrogenase | 3-Carboxy-2-hydroxy-4-methylpentanoate + NAD+ → 3-Carboxy-4-methyl-2-oxopentanoate + H+ + NADH | cytosol | 1.1.1.85 | PV735_RS29550 | -
2-Oxo-4-methyl-3-carboxypentanoate decarboxylation | 3-Carboxy-4-methyl-2-oxopentanoate + H+ → 4-Methyl-2-oxopentanoate + CO2 | cytosol | 1.1.1.85 | none (spontaneous) | -
3-isopropylmalate dehydratase | 3-Carboxy-2-hydroxy-4-methylpentanoate ⇌ 2-Isopropylmaleate + H2O | cytosol | 4.2.1.33 | leuD and leuC | -
L-threonine deaminase | L-Threonine → 2-Oxobutanoate + Ammonium | cytosol | 4.3.1.19 | PV735_RS37150 or ilvA or PV735_RS36920 | -
2-aceto-2-hydroxybutanoate synthase | 2-Oxobutanoate + H+ + Pyruvate → (S)-2-Aceto-2-hydroxybutanoate + CO2 | cytosol | 2.2.1.6 | - | -
Ketol-acid reductoisomerase (2-Acetolactate) | (S)-2-Aceto-2-hydroxybutanoate + H+ + NADPH ⇌ (R)-2,3-Dihydroxy-3-methylpentanoate + NADP+ | cytosol | 1.1.1.86 | WP_006383592.1 | -
Dihydroxy-acid dehydratase (2,3-dihydroxy-3-methylpentanoate) | (R)-2,3-Dihydroxy-3-methylpentanoate → (S)-3-Methyl-2-oxopentanoate + H2O | cytosol | 4.2.1.9 | ilvD or araD | -

Subsystem: Valine, leucine, and isoleucine metabolism